Glycolate biosynthesis in Bordetella genomosp. 10

Class: Organic acid metabolism. Proteins placed by automatic annotation (unreviewed entries).

Sub-pathway: glycolate from 2-phosphoglycolate
Step 1 of 1: phosphoglycolate phosphatase (EC 3.1.3.18). Genes: CAL29_29040 (A0A261S3I1), CAL29_13550 (A0A261SBI6)
  2-phosphoglycolate + H2O = glycolate + phosphate [RHEA:14369]
